Clusters of the STRING functional association network
Organism: Haloferax mediterranei ATCC 33500

Mixed, incl. Amine-lyase activity, and Phosphomannomutase activity: prsA, hisH1, pmm3, nudF, nudF-2, snz1
Streptomycin biosynthesis: graD, eif2BA, rffH1, graD5, cpsG
Mixed, incl. Sugar-phosphatase activity, and D-isomer specific 2-hydroxyacid dehydrogenase, catalytic domain: serA-2, HFX_RS10170, HFX_RS09315, suhB, lrp-7
Mixed, incl. Import into cell, and Alpha-helical ferredoxin: hdrD, gldA, pta, ptsB, ptsI, hpr, ptsA, ptsC, fruK, glpR/deoR2, glpA, glpB, glpC, glpK, HFX_RS07845, hpr-2, pts, dhaL, dhaK, HFX_RS08725, HFX_RS08730, lctP, glcD, glcD1
Alditol metabolic process, and Alpha-helical ferredoxin: hdrD, gldA, pta, glpA, glpB, glpC, glpK, HFX_RS07845, pts, dhaL, dhaK, HFX_RS08725, HFX_RS08730, lctP, glcD, glcD1
Alditol metabolic process, and Cysteine-rich domain: gldA, glpA, glpB, glpC, pts, dhaL, dhaK
4Fe-4S dicluster domain, and LUD domain: HFX_RS08725, HFX_RS08730, lctP, glcD, glcD1
Phosphotransferase system (PTS): ptsB, ptsI, hpr, ptsA, ptsC, fruK, hpr-2
Mixed, incl. Isoprenoid metabolic process, and Glycerolipid metabolic process: wzb, HFX_RS01025, HFX_RS01250, gst2, bcp-2, sua5, ispA, cdsA, mdlB, HFX_RS02630, HFX_RS03110, crtI, HFX_RS04460, fdfT, dmd, ubiA, HFX_RS08550, maa, HFX_RS08820, fixC-3, HFX_RS11965, HFX_RS11950, ubiB, hsp20-4, HFX_RS11885, uppS, uppS-2, HFX_RS11865, HFX_RS11860, HFX_RS11790, mvaB, idi, crtB, cruF, ubiA-2, crtI-2, HFX_RS10755, HFX_RS10750, hmgR, idsA, erg12, HFX_RS09675, acrR-2, HFX_2798, HFX_RS09025, phrB, thiJ-2
Isoprenoid metabolic process, and Glycerolipid metabolic process: ispA, cdsA, HFX_RS02630, HFX_RS03110, crtI, HFX_RS04460, fdfT, dmd, ubiA, HFX_RS08550, maa, fixC-3, HFX_RS11885, uppS, uppS-2, HFX_RS11865, HFX_RS11860, HFX_RS11790, mvaB, idi, crtB, cruF, ubiA-2, crtI-2, HFX_RS10755, HFX_RS10750, hmgR, idsA, erg12, HFX_RS09675
Isoprenoid metabolic process, and Phospholipid metabolism: ispA, cdsA, HFX_RS02630, HFX_RS03110, crtI, HFX_RS04460, fdfT, dmd, ubiA, maa, fixC-3, HFX_RS11885, uppS, uppS-2, HFX_RS11790, mvaB, idi, crtB, cruF, ubiA-2, crtI-2, hmgR, idsA, erg12, HFX_RS09675
Isoprenoid metabolic process: ispA, fdfT, dmd, uppS-2, mvaB, idi, crtB, cruF, ubiA-2, crtI-2, hmgR, idsA, erg12, HFX_RS09675
Isoprenoid biosynthetic process: dmd, mvaB, idi, hmgR, idsA, erg12, HFX_RS09675
Glycerolipid biosynthetic process, and FAD-binding domain: cdsA, HFX_RS02630, HFX_RS03110, ubiA, fixC-3
Mostly uncharacterized, incl. Response to oxidative stress, and DJ-1/PfpI family: wzb, HFX_RS01025, HFX_RS01250, gst2, bcp-2, sua5, mdlB, HFX_RS08820, HFX_RS11965, HFX_RS11950, ubiB, hsp20-4, acrR-2, HFX_2798, HFX_RS09025, phrB, thiJ-2
Mostly uncharacterized, incl. DJ-1/PfpI family, and Suppression of phagosomal maturation: wzb, HFX_RS01025, mdlB, HFX_RS08820, HFX_RS11965, HFX_RS11950, ubiB, hsp20-4, HFX_RS09025, phrB, thiJ-2
Mixed, incl. DJ-1/PfpI family, and Suppression of phagosomal maturation: wzb, HFX_RS01025, mdlB, HFX_RS08820, phrB, thiJ-2
Mixed, incl. Transporter associated domain, and Thioredoxin peroxidase activity: HFX_RS01250, gst2, bcp-2, sua5, acrR-2, HFX_2798
Mixed, incl. Thiamine metabolism, and F420-0 metabolic process: samp2, npdG, thiF, thi4, HFX_RS05705, thiL, HFX_RS13355, cofE, mer, thiC, thiH, thiH-2, cofC, HFX_RS12220, ftsZ-3, HFX_RS12205, cofD, HFX_RS10900, thiD, thiM, thiE, HFX_RS20045, HFX_RS10100, HFX_RS10085
Mixed, incl. Thiamine metabolism, and MPN domain: samp2, thiF, thi4, thiL, thiC, HFX_RS10900, thiD, thiM, thiE, HFX_RS20045, HFX_RS10100, HFX_RS10085
Thiamine metabolism: thiL, thiC, thiD, thiM, thiE
Mixed, incl. F420-0 metabolic process, and F420, menaquinone cofactor biosynthesis: npdG, HFX_RS05705, cofE, mer, thiH, thiH-2, cofC, HFX_RS12220, ftsZ-3, HFX_RS12205, cofD
F420, menaquinone cofactor biosynthesis, and F420-0 metabolic process: npdG, cofE, mer, thiH, thiH-2, cofD
Mixed, incl. Secretion, and RNA-DNA hybrid ribonuclease activity: HFX_RS03345, rnhA, nreA, HFX_RS19965, usp26, HFX_RS05335, HFX_RS05340, cinR
Protein of unknown function DUF4013, and Ribosomal large subunit binding: HFX_RS09185, HFX_RS09180, rqcH, HFX_RS09170, wecD-3
Mostly uncharacterized, incl. Thioredoxin, and DNA biosynthetic process: yusZ4, nfi, glpG, HFX_RS03390, pol4, HFX_RS03400, HFX_RS03405, HFX_RS04655, yccK, HFX_RS04665, yqjM2, arsR-8, HFX_RS04680, trxA, deoA, HFX_RS04695, HFX_RS06825, pstA, trxA-3, HFX_RS06945, lig
Mixed, incl. DNA biosynthetic process, and Rdx family: yusZ4, nfi, glpG, HFX_RS03390, pol4, HFX_RS03400, HFX_RS03405, HFX_RS06825, pstA, trxA-3, HFX_RS06945, lig
DNA biosynthetic process, and Type I phosphodiesterase/nucleotide pyrophosphatase/phosphate transferase: HFX_RS03390, pol4, HFX_RS03400, HFX_RS03405, lig
Mixed, incl. NADH:flavin oxidoreductase / NADH oxidase family, and Aldo-keto reductase: yccK, HFX_RS04665, yqjM2, arsR-8, HFX_RS04680
Mixed, incl. Alkaline-phosphatase-like, core domain superfamily, and Short-chain dehydrogenase/reductase SDR: aslA, ywfD2, yidJ, HFX_RS02460, wcaA-2, mscS, HFX_RS05735, gtr-4, gtr-5, HFX_RS05755, HFX_RS05760, galE, HFX_RS05770, HFX_RS05785, HFX_RS05790, cinA-3, phaB1, fabG3, HFX_RS07735, rfaG, HFX_RS07745, aslA-2, aslA-3, HFX_RS07760, HFX_RS07765, HFX_RS07770, HFX_RS07775, HFX_RS07780, tp57, HFX_RS07795, HFX_RS08270, HFX_RS12825, HFX_RS12820, galE-3, wecC, wcaA-4, HFX_RS12770, HFX_RS12765, HFX_RS19190, fabG1-2, fabG2, sdr
Mixed, incl. Alkaline-phosphatase-like, core domain superfamily, and Short-chain dehydrogenase/reductase SDR: aslA, ywfD2, yidJ, HFX_RS02460, wcaA-2, mscS, HFX_RS05735, gtr-4, gtr-5, phaB1, fabG3, HFX_RS07735, rfaG, HFX_RS07745, aslA-2, aslA-3, HFX_RS07760, HFX_RS07765, HFX_RS07770, HFX_RS07775, HFX_RS07780, tp57, HFX_RS07795, HFX_RS08270, HFX_RS12825, HFX_RS12820, galE-3, wecC, wcaA-4, HFX_RS12770, HFX_RS12765, HFX_RS19190, fabG1-2, fabG2, sdr
Alkaline-phosphatase-like, core domain superfamily, and Short-chain dehydrogenase/reductase SDR: aslA, ywfD2, yidJ, phaB1, fabG3, aslA-2, aslA-3, HFX_RS07760, HFX_RS07765, HFX_RS07770, HFX_RS07775, HFX_RS07780, tp57, HFX_RS07795, fabG1-2, fabG2, sdr
Biotin metabolism, and Sulfatase: ywfD2, phaB1, aslA-2, fabG2, sdr
Alkaline-phosphatase-like, core domain superfamily: aslA-3, HFX_RS07760, HFX_RS07765, HFX_RS07770, HFX_RS07775
Mixed, incl. Glycosyl transferase family 2, and Methyltransferase domain: HFX_RS02460, wcaA-2, HFX_RS07735, rfaG, HFX_RS07745, HFX_RS08270, wecC, wcaA-4, HFX_RS12770, HFX_RS12765, HFX_RS19190
Glycosyl transferase family 2, and Methyltransferase domain: HFX_RS02460, wcaA-2, HFX_RS07735, rfaG, HFX_RS07745, HFX_RS08270
Mixed, incl. Polysaccharide biosynthesis protein, C-terminal domain, and Protein N-linked glycosylation: wecC, wcaA-4, HFX_RS12770, HFX_RS12765, HFX_RS19190
Mixed, incl. Galactose catabolic process, and ADP-ribose diphosphatase activity: HFX_RS05755, HFX_RS05760, galE, HFX_RS05770, HFX_RS05785, HFX_RS05790, cinA-3
Mostly uncharacterized, incl. MMPL family, and Arylsulfotransferase, bacteria: HFX_RS00470, HFX_RS02240, HFX_RS02260, HFX_RS02740, HFX_RS02745, lanM, HFX_RS04360, HFX_RS07110, HFX_2134, csg4, HFX_RS12740, ldcA, HFX_RS11400, HFX_RS11390, wecD, arsR-20, HFX_RS11015, HFX_RS11010, HFX_RS10805, HFX_RS10320, maa-2, HFX_RS10300
Mostly uncharacterized, incl. Arylsulfotransferase, bacteria, and Carboxypeptidase: HFX_RS00470, HFX_RS02240, HFX_RS02260, HFX_RS02740, HFX_RS02745, lanM, HFX_RS04360, HFX_RS07110, HFX_RS12740, ldcA, HFX_RS11400, HFX_RS11390, wecD, HFX_RS10805, HFX_RS10320, maa-2, HFX_RS10300
